Phospholipid metabolism in Natronincola ferrireducens

Class: Lipid metabolism. Proteins placed by automatic annotation (unreviewed entries).

Member: acyl phosphate:glycerol-3-phosphate acyltransferase (EC 2.3.1.275). Genes: plsY (SAMN05660472_01239, A0A1G9BQ40)
  an acyl phosphate + sn-glycerol 3-phosphate = a 1-acyl-sn-glycero-3-phosphate + phosphate [RHEA:34075]
Member: phosphate acyltransferase (EC 2.3.1.274). Genes: plsX (SAMN05660472_01292, A0A1G9BWT6)
  a fatty acyl-[ACP] + phosphate = an acyl phosphate + holo-[ACP] [RHEA:42292]
